Pathway: Other glycan degradation - Kwoniella europaea
KEGG pathway ker00511
Organism: Kwoniella europaea (Eukaryotes > Fungi > Basidiomycetes > Tremellomycetes)
The steps and any description are KEGG's general ones. This genome's genes are matched to them by orthology.
Class: Metabolism > Glycan biosynthesis and metabolism

## Genes
- V865_003215 (91102019): (RefSeq) uncharacterized protein [K01191; EC 3.2.1.24]
- V865_006602 (91105403): (RefSeq) uncharacterized protein [K01191; EC 3.2.1.24]
- V865_008267 (91107068): (RefSeq) uncharacterized protein [K01191; EC 3.2.1.24]
- V865_002469 (91101273): (RefSeq) uncharacterized protein [K01192; EC 3.2.1.25]
